IMP biosynthesis via de novo pathway in Pedobacter chinensis

Class: Purine metabolism. Proteins placed by automatic annotation (unreviewed entries).

Sub-pathway: IMP from 5-formamido-1-(5-phospho-D-ribosyl)imidazole-4-carboxamide
Step 1 of 1: IMP cyclohydrolase (EC 3.5.4.10); phosphoribosylaminoimidazolecarboxamide formyltransferase (EC 2.1.2.3). Genes: purH (DU508_12440, A0A369PUS1)
  IMP + H2O = 5-formamido-1-(5-phospho-D-ribosyl)imidazole-4-carboxamide [RHEA:18445]
  (6R)-10-formyltetrahydrofolate + 5-amino-1-(5-phospho-beta-D-ribosyl)imidazole-4-carboxamide = 5-formamido-1-(5-phospho-D-ribosyl)imidazole-4-carboxamide + (6S)-5,6,7,8-tetrahydrofolate [RHEA:22192]

Sub-pathway: N(1)-(5-phospho-D-ribosyl)glycinamide from 5-phospho-alpha-D-ribose 1-diphosphate
Step 2 of 2: phosphoribosylamine--glycine ligase (EC 6.3.4.13). Genes: purD (DU508_19625, A0A369PUQ6)
  5-phospho-beta-D-ribosylamine + glycine + ATP = N(1)-(5-phospho-beta-D-ribosyl)glycinamide + ADP + phosphate + H(+) [RHEA:17453]

Sub-pathway: N(2)-formyl-N(1)-(5-phospho-D-ribosyl)glycinamide from N(1)-(5-phospho-D-ribosyl)glycinamide (10-formyl THF route)
Step 1 of 1: phosphoribosylglycinamide formyltransferase 1 (EC 2.1.2.2). Genes: purN (DU508_12445, A0A369PVV9)
  N(1)-(5-phospho-beta-D-ribosyl)glycinamide + (6R)-10-formyltetrahydrofolate = N(2)-formyl-N(1)-(5-phospho-beta-D-ribosyl)glycinamide + (6S)-5,6,7,8-tetrahydrofolate + H(+) [RHEA:15053]

Sub-pathway: 5-amino-1-(5-phospho-D-ribosyl)imidazole from N(2)-formyl-N(1)-(5-phospho-D-ribosyl)glycinamide
Step 1 of 2: phosphoribosylformylglycinamidine synthase (EC 6.3.5.3). Genes: purL (DU508_16180, A0A369PTB1)
  N(2)-formyl-N(1)-(5-phospho-beta-D-ribosyl)glycinamide + L-glutamine + ATP + H2O = 2-formamido-N(1)-(5-O-phospho-beta-D-ribosyl)acetamidine + L-glutamate + ADP + phosphate + H(+) [RHEA:17129]
Step 2 of 2: phosphoribosylformylglycinamidine cyclo-ligase (EC 6.3.3.1). Genes: DU508_16165 (A0A369PU64)
  2-formamido-N(1)-(5-O-phospho-beta-D-ribosyl)acetamidine + ATP = 5-amino-1-(5-phospho-beta-D-ribosyl)imidazole + ADP + phosphate + H(+) [RHEA:23032]

Sub-pathway: 5-amino-1-(5-phospho-D-ribosyl)imidazole-4-carboxylate from 5-amino-1-(5-phospho-D-ribosyl)imidazole (N5-CAIR route)
Step 1 of 2: 5-(carboxyamino)imidazole ribonucleotide synthase (EC 6.3.4.18). Genes: purK (DU508_01170, A0A369Q6B0)
  5-amino-1-(5-phospho-beta-D-ribosyl)imidazole + hydrogencarbonate + ATP = 5-carboxyamino-1-(5-phospho-D-ribosyl)imidazole + ADP + phosphate + 2 H(+) [RHEA:19317]
Step 2 of 2: 5-(carboxyamino)imidazole ribonucleotide mutase (EC 5.4.99.18). Genes: purE (DU508_01165, A0A369Q564)
  5-carboxyamino-1-(5-phospho-D-ribosyl)imidazole + H(+) = 5-amino-1-(5-phospho-D-ribosyl)imidazole-4-carboxylate [RHEA:13193]

Sub-pathway: 5-amino-1-(5-phospho-D-ribosyl)imidazole-4-carboxamide from 5-amino-1-(5-phospho-D-ribosyl)imidazole-4-carboxylate
Step 1 of 2: phosphoribosylaminoimidazolesuccinocarboxamide synthase (EC 6.3.2.6). Genes: purC (DU508_02190, A0A369Q4D7)
  5-amino-1-(5-phospho-D-ribosyl)imidazole-4-carboxylate + L-aspartate + ATP = (2S)-2-[5-amino-1-(5-phospho-beta-D-ribosyl)imidazole-4-carboxamido]succinate + ADP + phosphate + 2 H(+) [RHEA:22628]
Step 2 of 2: adenylosuccinate lyase (EC 4.3.2.2). Genes: DU508_04060 (A0A369Q765)
  N(6)-(1,2-dicarboxyethyl)-AMP = fumarate + AMP [RHEA:16853]
  (2S)-2-[5-amino-1-(5-phospho-beta-D-ribosyl)imidazole-4-carboxamido]succinate = 5-amino-1-(5-phospho-beta-D-ribosyl)imidazole-4-carboxamide + fumarate [RHEA:23920]

Sub-pathway: formate from 10-formyl-5,6,7,8-tetrahydrofolate
Step 1 of 1: formyltetrahydrofolate deformylase (EC 3.5.1.10). Genes: purU (DU508_06220, A0A369Q1B1)
  (6R)-10-formyltetrahydrofolate + H2O = (6S)-5,6,7,8-tetrahydrofolate + formate + H(+) [RHEA:19833]
